AGORA2 Dyadobacter beijingensis DSM 21582: Valine, leucine, and isoleucine metabolism
Organism: Dyadobacter beijingensis DSM 21582
36 reactions and 26 genes.

1. (S)-2-methylbutanoyl-CoA:enzyme N6-(dihydrolipoyl)lysine S-(2-methylbutanoyl)transferase, EC 2.3.1.168
   2-methylbutanoyl-CoA(4-) + dihydrolipoamide ⇌ S-(2-Methylbutanoyl)-dihydrolipoamide + Coenzyme A  (cytosol)
   Genes: g.29596.CDS.3772
   MetaNetX MNXR80058

2. 3-methylbutanoyl-CoA:enzyme N6-(dihydrolipoyl)lysine, EC 2.3.1.168
   dihydrolipoamide + Isovaleryl-CoA ⇌ S-(2-Methylbutanoyl)-dihydrolipoamide + Coenzyme A  (cytosol)
   Genes: g.29596.CDS.3772
   MetaNetX MNXR80105

3. LPAMMBT2, EC 1.2.4.4
   2-Methyl-1-hydroxybutyl-TPP + lipoamide ⇌ S-(2-Methylbutanoyl)-dihydrolipoamide + Thiamine diphosphate  (cytosol)
   Genes: g.29596.CDS.4199 and g.29596.CDS.4199
   MetaNetX MNXR80309

4. Branched-chain alpha-keto acid dehydrogenase, E1 component, beta subunit (EC 1.2.4.4)
   3-methyl-2-oxobutanoate + proton + Thiamine diphosphate → 2-Methyl-1-hydroxypropyl-TPP + Carbon dioxide  (cytosol)
   Genes: g.29596.CDS.4199 and g.29596.CDS.4199
   MetaNetX MNXR75110

5. LPAMMPT, EC 1.2.4.4
   2-Methyl-1-hydroxypropyl-TPP + lipoamide ⇌ S-(2-Methylpropanoyl)-dihydrolipoamide + Thiamine diphosphate  (cytosol)
   Genes: g.29596.CDS.4199 and g.29596.CDS.4199
   MetaNetX MNXR80306

6. 2-methylpropanoyl-coa[c]:enzyme N6-(dihydrolipoyl)lysine, EC 2.3.1.168
   dihydrolipoamide + isobutyryl-CoA(4-) ⇌ S-(2-Methylpropanoyl)-dihydrolipoamide + Coenzyme A  (cytosol)
   Genes: g.29596.CDS.3772
   MetaNetX MNXR79575

7. 3 methyl 2 oxopentanoate decarboxylase, EC 1.2.4.4
   3-methyl-2-oxopentanoate + proton + Thiamine diphosphate → 2-Methyl-1-hydroxybutyl-TPP + Carbon dioxide  (cytosol)
   Genes: g.29596.CDS.4199 and g.29596.CDS.4199
   MetaNetX MNXR80308

8. 4-methyl-2-oxopentanoate decarboxylase, EC 1.2.4.4
   4-methyl-2-oxopentanoate + proton + Thiamine diphosphate → 3-Methyl-1-hydroxybutyl-TPP + Carbon dioxide  (cytosol)
   Genes: g.29596.CDS.4199 and g.29596.CDS.4199
   MetaNetX MNXR75112

9. LPAMMBT, EC 1.2.4.4
   3-Methyl-1-hydroxybutyl-TPP + lipoamide ⇌ S-(3-Methylbutanoyl)-dihydrolipoamide + Thiamine diphosphate  (cytosol)
   Genes: g.29596.CDS.4199 and g.29596.CDS.4199
   MetaNetX MNXR80307

10. (S)-2-Aceto-2-hydroxybutanoate pyruvate-lyase (carboxylating), EC 2.2.1.6
   2-Oxobutanoate + Hydroxy ethyl Thiamin diphosphate ⇌ (S)-2-Aceto-2-hydroxybutanoate + Thiamine diphosphate  (cytosol)
   Genes: 1121482.3.peg.4835 or 1121482.3.peg.4836
   MetaNetX MNXR79679

11. (S)-2-Aceto-2-hydroxybutanoate isomerase, EC 1.1.1.86, 5.4.99.3
   (S)-2-Aceto-2-hydroxybutanoate ⇌ (R)-3-Hydroxy-3-methyl-2-oxopentanoate  (cytosol)
   Genes: g.29596.CDS.4583 or g.29596.CDS.4583
   MetaNetX MNXR76597

12. (R)-2,3-Dihydroxy-3-methylpentanoate:NADP+ oxidoreductase, EC 1.1.1.86
   (R)-2,3-Dihydroxy-3-methylpentanoate + Nicotinamide adenine dinucleotide phosphate ⇌ (R)-3-Hydroxy-3-methyl-2-oxopentanoate + proton + Nicotinamide adenine dinucleotide phosphate - reduced  (cytosol)
   Genes: g.29596.CDS.4583 or g.29596.CDS.4583
   MetaNetX MNXR83171

13. ketol-acid reductoisomerase (2-Acetolactate), EC 1.1.1.86
   (S)-2-Aceto-2-hydroxybutanoate + proton + Nicotinamide adenine dinucleotide phosphate - reduced ⇌ (R)-2,3-Dihydroxy-3-methylpentanoate + Nicotinamide adenine dinucleotide phosphate  (cytosol)
   Genes: 1121482.3.peg.4837

14. Dihydroxy-acid dehydratase (2,3-dihydroxy-3-methylpentanoate), EC 4.2.1.9
   (R)-2,3-Dihydroxy-3-methylpentanoate → 3-methyl-2-oxopentanoate + Water  (cytosol)
   Genes: 1121482.3.peg.4834
   MetaNetX MNXR79704

15. Isoleucine Transaminase, EC 2.6.1.42
   2-Oxoglutarate + L-isoleucine ⇌ 3-methyl-2-oxopentanoate + L-glutamate  (cytosol)
   Genes: 1121482.3.peg.5220
   Rhea 24804; KEGG R02199; MetaNetX MNXR96228

16. Leucine Transaminase, EC 2.6.1.42, 2.6.1.6, 2.6.1.67
   2-Oxoglutarate + L-leucine ⇌ 4-methyl-2-oxopentanoate + L-glutamate  (cytosol)
   Genes: 1121482.3.peg.5220
   Rhea 18324; KEGG R01090; MetaNetX MNXR96229

17. Valine Transaminase, EC 2.6.1.42, 2.6.1.6
   2-Oxoglutarate + L-valine ⇌ 3-methyl-2-oxobutanoate + L-glutamate  (cytosol)
   Genes: 1121482.3.peg.5220
   KEGG R01214; MetaNetX MNXR96230

18. 3-methyl-2-oxobutanoate synthase, EC 2.3.3.13, 4.1.3.12
   3-Carboxy-3-hydroxy-4-methylpentanoate + Coenzyme A + proton ⇌ 3-methyl-2-oxobutanoate + Acetyl-CoA + Water  (cytosol)
   Genes: 1121482.3.peg.4845
   MetaNetX MNXR3135

19. citramalate synthase
   Acetyl-CoA + Water + Pyruvate → (R)-2-Methylmalate + Coenzyme A + proton  (cytosol)
   Genes: 1121482.3.peg.4843

20. pyruvatethiamin diphosphate acetaldehydetransferase, EC 2.2.1.6
   proton + Pyruvate + Thiamine diphosphate → Carbon dioxide + Hydroxy ethyl Thiamin diphosphate  (cytosol)
   Genes: 1121482.3.peg.4835 or 1121482.3.peg.4836
   MetaNetX MNXR73600

21. 2-Acetolactate pyruvate-lyase (carboxylating), EC 2.2.1.6
   (S)-2-Acetolactate + Thiamine diphosphate ⇌ Hydroxy ethyl Thiamin diphosphate + Pyruvate  (cytosol)
   Genes: 1121482.3.peg.4835 or 1121482.3.peg.4836
   MetaNetX MNXR70454

22. Lipoamide synthase, EC 1.2.4.1
   S-Acetyldihydrolipoamide + Thiamine diphosphate → Hydroxy ethyl Thiamin diphosphate + lipoamide  (cytosol)
   Genes: g.29596.CDS.5734 and g.29596.CDS.6046
   MetaNetX MNXR79609

23. (S)-2-methylbutanoyl-CoA:oxygen 2,3-oxidoreductase, EC 1.3.8.1
   2 2-methylbutanoyl-CoA(4-) + O2 → 2 2-methylcrotonoyl-CoA(4-) + 2 Water  (cytosol)
   Genes: g.29596.CDS.487 or g.29596.CDS.6168 or g.29596.CDS.4309
   MetaNetX MNXR79601

24. dihydroxy-acid dehydratase (2,3-dihydroxy-3-methylbutanoate), EC 4.2.1.9
   (R)-2,3-Dihydroxy-3-methylbutanoate → 3-methyl-2-oxobutanoate + Water  (cytosol)
   Genes: 1121482.3.peg.4834
   MetaNetX MNXR68691

25. 3 hydroxyisobutyrate dehydrogenase, EC 1.1.1.31
   3-hydroxy-2-methylpropanoate + Nicotinamide adenine dinucleotide → 2-methyl-3-oxopropanoate + proton + Nicotinamide adenine dinucleotide - reduced  (cytosol)
   Genes: g.29596.CDS.2084 or g.29596.CDS.4570
   MetaNetX MNXR2960

26. methylmalonate-semialdehyde dehydrogenase, EC 1.2.1.27
   2-methyl-3-oxopropanoate + Coenzyme A + Nicotinamide adenine dinucleotide → Carbon dioxide + Nicotinamide adenine dinucleotide - reduced + Propanoyl-CoA  (cytosol)
   Genes: g.29596.CDS.4409
   MetaNetX MNXR3609

27. 3-isopropylmalate dehydrogenase (EC 1.1.1.85)
   3-Carboxy-2-hydroxy-4-methylpentanoate + Nicotinamide adenine dinucleotide ⇌ 3-Carboxy-4-methyl-2-oxopentanoate + proton + Nicotinamide adenine dinucleotide - reduced  (cytosol)
   Genes: 1121482.3.peg.4844
   MetaNetX MNXR3132

28. 2-Oxo-4-methyl-3-carboxypentanoate decarboxylation, EC 1.1.1.85
   3-Carboxy-4-methyl-2-oxopentanoate + proton → 4-methyl-2-oxopentanoate + Carbon dioxide  (cytosol)
   Genes: g.29596.CDS.4663
   MetaNetX MNXR3962

29. 3-isopropylmalate dehydratase, EC 4.2.1.33
   3-Carboxy-2-hydroxy-4-methylpentanoate ⇌ 2-Isopropylmaleate + Water  (cytosol)
   Genes: 1121482.3.peg.4841 or 1121482.3.peg.4842
   MetaNetX MNXR3134

30. 2-isopropylmalate hydratase, EC 4.2.1.33
   2-Isopropylmaleate + Water ⇌ 3-Carboxy-3-hydroxy-4-methylpentanoate  (cytosol)
   Genes: g.29596.CDS.4380 or g.29596.CDS.4245 or (g.29596.CDS.4380 and g.29596.CDS.4245)
   MetaNetX MNXR3133

31. ketol-acid reductoisomerase (2,3-dihydroxy-3-methylbutanoate), EC 1.1.1.86
   (R)-2,3-Dihydroxy-3-methylbutanoate + Nicotinamide adenine dinucleotide phosphate ⇌ (S)-2-Acetolactate + proton + Nicotinamide adenine dinucleotide phosphate - reduced  (cytosol)
   Genes: 1121482.3.peg.4837
   MetaNetX MNXR69294

32. (S)-2-Acetolactate isomerase, EC 5.4.99.3, 1.1.1.86
   (S)-2-Acetolactate ⇌ 2-Oxo-3-hydroxyisovalerate  (cytosol)
   Genes: g.29596.CDS.4583
   MetaNetX MNXR74397

33. ketol-acid reductoisomerase (2,3-dihydroxy-3-methylbutanoate), EC 1.1.1.86
   (R)-2,3-Dihydroxy-3-methylbutanoate + Nicotinamide adenine dinucleotide phosphate ⇌ 2-Oxo-3-hydroxyisovalerate + proton + Nicotinamide adenine dinucleotide phosphate - reduced  (cytosol)
   Genes: 1121482.3.peg.4837
   MetaNetX MNXR74267

34. 2-Methylacetyl-CoA thiolase, EC 2.3.1.16
   2-methylacetoacetyl-CoA(4-) + Coenzyme A → Acetyl-CoA + Propanoyl-CoA  (cytosol)
   Genes: g.29596.CDS.4614
   MetaNetX MNXR342

35. Methylcrotonyl-CoA carboxylase, EC 6.4.1.4
   3-methylbut-2-enoyl-CoA(4-) + ATP + Bicarbonate ⇌ trans-3-methylglutaconyl-CoA(5-) + ADP + proton + hydrogenphosphate  (cytosol)
   Genes: g.29596.CDS.4966 and unknown gene
   MetaNetX MNXR3438

36. methylmalonate-semialdehyde dehydrogenase (malonic semialdehyde), EC 1.2.1.27
   Coenzyme A + 3-oxopropanoate + Nicotinamide adenine dinucleotide → Acetyl-CoA + Carbon dioxide + Nicotinamide adenine dinucleotide - reduced  (cytosol)
   Genes: g.29596.CDS.4409
   MetaNetX MNXR3607